MapMan bin: Solute transport > carrier-mediated transport > MFS superfamily > SP family > hexose transporter (VGT)
Species: Helianthus annuus
Database: MapMan bin assignment (PLAZA 5.0)
Identifier: 24.2.2.1.2
Parent bin: Solute transport > carrier-mediated transport > MFS superfamily > SP family

Genes assigned to this bin (2):
- HanXRQChr01g0010421
- HanXRQChr07g0191411
